Organism: Sequoiadendron giganteum
Source: MapMan bin assignment (PLAZA 5.0)

Genes assigned to this bin (1):
- SEGI_16405

MapMan bin: RNA biosynthesis > RNA polymerase II-dependent transcription > transcription initiation > TATA box-binding protein (TBP) regulation > NC2 regulator heterodimer > component alpha
Identifier: 15.3.3.6.1.1
Parent bin: RNA biosynthesis > RNA polymerase II-dependent transcription > transcription initiation > TATA box-binding protein (TBP) regulation > NC2 regulator heterodimer
